Pathway: Basal transcription factors - Crocodylus porosus (Australian saltwater crocodile)
KEGG pathway cpoo03022
Organism: Crocodylus porosus (Australian saltwater crocodile) (Eukaryotes > Animals > Reptiles > Crocodylia)
Projected from a reference pathway through KEGG orthologs, so not all of it need apply to this organism.
Class: Genetic Information Processing > Transcription

Genes
GTF2A1L (109319623): TFIIA-alpha and beta-like factor [K03122]
GTF2A2 (109308944): transcription initiation factor IIA subunit 2 [K03123]
GTF2B (109307312): transcription initiation factor IIB [K03124]
TBPL1 (109312035): TATA box-binding protein-like protein 1 [K03120]
TBP (109320011): TATA-box-binding protein [K03120]
TBPL2 (109320665): TATA box-binding protein-like protein 2 [K03120]
TAF1 (109310956): transcription initiation factor TFIID subunit 1 isoform X1 [K03125; EC 2.3.1.48, 2.7.11.1]
TAF2 (109321543): transcription initiation factor TFIID subunit 2 isoform X1 [K03128]
TAF7L (109310936): transcription initiation factor TFIID subunit 7-like [K03132]
TAF8 (109317771): transcription initiation factor TFIID subunit 8 isoform X1 [K14649]
TAF3 (109315815): transcription initiation factor TFIID subunit 3 [K14650]
TAF10 (109305563): transcription initiation factor TFIID subunit 10 [K03134]
TAF5 (109323818): transcription initiation factor TFIID subunit 5 [K03130]
TAF5L (109319998): TAF5-like RNA polymerase II p300/CBP-associated factor-associated factor 65 kDa subunit 5L [K03130]
TAF4B (109314382): transcription initiation factor TFIID subunit 4B [K03129]
109310599: transcription initiation factor TFIID subunit 4-like [K03129]
TAF4 (109318709): transcription initiation factor TFIID subunit 4 [K03129]
TAF12 (109318431): transcription initiation factor TFIID subunit 12 [K03126]
109310901: transcription initiation factor TFIID subunit 9-like [K14535]
TAF13 (109319333): transcription initiation factor TFIID subunit 13 [K03127]
TAF15 (109316995): TATA-binding protein-associated factor 2N isoform X1 [K14651]
GTF2E1 (109319194): general transcription factor IIE subunit 1 [K03136]
GTF2F2 (109306497): general transcription factor IIF subunit 2 [K03139; EC 5.6.2.-]
GTF2H1 (109321153): general transcription factor IIH subunit 1 [K03141]
109308056: general transcription factor IIH subunit 2 [K03142]
GTF2H3 (109312716): general transcription factor IIH subunit 3 [K03143]
ERCC3 (109322512): TFIIH basal transcription factor complex helicase XPB subunit [K10843; EC 5.6.2.4]
GTF2H5 (109320086): general transcription factor IIH subunit 5 [K10845]
CDK7 (109307988): cyclin-dependent kinase 7 [K02202; EC 2.7.11.22, 2.7.11.23]
MNAT1 (109320694): CDK-activating kinase assembly factor MAT1 [K10842]
CCNH (109308086): LOW QUALITY PROTEIN: cyclin-H [K06634]
GTF2I (109316929): general transcription factor II-I [K03121]
